NAD(+) biosynthesis in Thermincola carboxydiphila

Class: Cofactor biosynthesis. Proteins placed by automatic annotation (unreviewed entries).

Sub-pathway: iminoaspartate from L-aspartate (oxidase route)
Step 1 of 1: L-aspartate oxidase (EC 1.4.3.16). Genes: Tfer_2480 (A0A0L6W066)
  L-aspartate + O2 = iminosuccinate + H2O2 [RHEA:25876]

Sub-pathway: quinolinate from iminoaspartate
Step 1 of 1: quinolinate synthase (EC 2.5.1.72). Genes: nadA (Tfer_2481, A0A0L6VZW5)
  iminosuccinate + dihydroxyacetone phosphate = quinolinate + phosphate + 2 H2O + H(+) [RHEA:25888]

Sub-pathway: nicotinate D-ribonucleotide from quinolinate
Step 1 of 1: nicotinate-nucleotide diphosphorylase (carboxylating) (EC 2.4.2.19). Genes: Tfer_2479 (A0A0L6W009)
  nicotinate beta-D-ribonucleotide + CO2 + diphosphate = quinolinate + 5-phospho-alpha-D-ribose 1-diphosphate + 2 H(+) [RHEA:12733]

Sub-pathway: deamido-NAD(+) from nicotinate D-ribonucleotide
Step 1 of 1: nicotinate-nucleotide adenylyltransferase (EC 2.7.7.18). Genes: nadD (Tfer_1779, A0A0L6W376)
  nicotinate beta-D-ribonucleotide + ATP + H(+) = deamido-NAD(+) + diphosphate [RHEA:22860]

Sub-pathway: NAD(+) from deamido-NAD(+) (L-Gln route)
Step 1 of 1: NAD(+) synthase (glutamine-hydrolyzing) (EC 6.3.5.1). Genes: nadE (Tfer_0105, A0A0L6W691)
  deamido-NAD(+) + L-glutamine + ATP + H2O = L-glutamate + AMP + diphosphate + NAD(+) + H(+) [RHEA:24384]
